Clusters of the STRING functional association network
Organism: Aspergillus nidulans FGSC A4

Structural constituent of chromatin, and Set1C/COMPASS complex: ANIA_06554, ANIA_06677, ANIA_08187, ANIA_01060, htaA, hhfA, hhfB, hhtA, htbA, ANIA_09399, ANIA_08807, ANIA_08170, htz1, ANIA_08020, ANIA_07724, ANIA_07440, ANIA_06275, hat1, set1, ANIA_04848, ANIA_03926, ANIA_02850, ANIA_02676, ANIA_00881, ANIA_00808, ANIA_00195
Structural constituent of chromatin, and JmjN domain: ANIA_06554, ANIA_08187, ANIA_01060, htaA, hhfA, hhfB, hhtA, htbA, ANIA_08807, ANIA_08170, htz1, ANIA_08020, ANIA_07724, ANIA_07440, hat1, ANIA_00195
Nucleosome core, and JmjN domain: ANIA_06554, ANIA_01060, htaA, hhfA, hhfB, hhtA, htbA, ANIA_08807, ANIA_08170, htz1, ANIA_00195
Nucleosome core: ANIA_06554, htaA, hhfB, htbA, htz1
Set1C/COMPASS complex, and DNA dealkylation: ANIA_06677, ANIA_09399, ANIA_06275, set1, ANIA_04848, ANIA_03926, ANIA_02850, ANIA_02676, ANIA_00881, ANIA_00808
Set1C/COMPASS complex: ANIA_06677, ANIA_09399, set1, ANIA_03926, ANIA_00808
Histone-lysine N-methyltransferase activity: ANIA_04764, set2, set9, ANIA_05998, dot1
Chromosome, subtelomeric region, and Heterochromatin boundary formation: ANIA_01905, ANIA_01170, ANIA_00348, ANIA_03580, ANIA_01956, ANIA_00219
Histone deacetylation, and HDACs deacetylate histones: ANIA_06280, ANIA_10429, ANIA_08042, ANIA_10443, ANIA_03178, ANIA_09423, ANIA_06221, ANIA_04493, ANIA_08939, ANIA_08484, ANIA_08359, ANIA_07300, ANIA_05891, ANIA_05391, ANIA_05225, ANIA_05025, ANIA_04694, ANIA_04618, ANIA_03806, ANIA_03693, ANIA_03198, ANIA_02857, ANIA_02381, eaf3, ANIA_01553, ANIA_01546, AN1527, ANIA_01453, ANIA_01375, ANIA_00986
Histone deacetylation, and Rpd3L-Expanded complex: ANIA_06280, ANIA_10429, ANIA_08042, ANIA_03178, ANIA_09423, ANIA_06221, ANIA_04493, ANIA_07300, ANIA_05891, ANIA_04694, ANIA_03806, ANIA_03693, ANIA_02857, ANIA_02381, eaf3, ANIA_01553, ANIA_01546, AN1527, ANIA_01453, ANIA_01375, ANIA_00986
Histone deacetylation, and Rpd3L-Expanded complex: ANIA_06280, ANIA_03178, ANIA_04493, ANIA_07300, ANIA_05891, ANIA_04694, ANIA_03806, ANIA_03693, ANIA_02857, eaf3, ANIA_01553, ANIA_01546, AN1527, ANIA_01453, ANIA_01375
Sin3-type complex, and Sds3-like: ANIA_03178, ANIA_04493, ANIA_07300, ANIA_04694, ANIA_02857, eaf3, ANIA_01546, AN1527, ANIA_01453, ANIA_01375
Rpd3S/Clr6-CII complex, and Sds3-like: ANIA_03178, ANIA_04493, ANIA_07300, eaf3, ANIA_01546
HDACs deacetylate histones, and Methyl-CpG binding protein MeCP2/MBD4: ANIA_10443, ANIA_08939, ANIA_05391, ANIA_05025, ANIA_04618, ANIA_03198
Mixed, incl. INO80-type complex, and H4 histone acetyltransferase complex: ANIA_05846, ANIA_10785, AN10560, esa1, ANIA_02935, ANIA_02095, ANIA_01504, ANIA_02487, ANIA_00083, ANIA_00965, acnA, ANIA_09517, ANIA_09126, ANIA_09100, swr1, ANIA_07475, arp4, ANIA_07353, arp6, ANIA_06917, ANIA_06675, epl1, ANIA_06284, ANIA_06260, ANIA_05911, ANIA_05709, ANIA_05640, ANIA_05570, ANIA_05081, eaf1, swc4, ANIA_03834, ANIA_03071, ANIA_02485, ino80, rvb1, yaf9, ANIA_01466, ANIA_01327, ANIA_01004, swc5, rvb2
INO80-type complex, and H4 histone acetyltransferase complex: ANIA_10785, AN10560, esa1, ANIA_02935, ANIA_02095, ANIA_02487, ANIA_00083, ANIA_00965, acnA, ANIA_09126, ANIA_09100, swr1, ANIA_07475, arp4, arp6, epl1, ANIA_06260, ANIA_05911, ANIA_05709, ANIA_05570, eaf1, swc4, ANIA_03834, ANIA_02485, ino80, rvb1, yaf9, ANIA_01327, ANIA_01004, swc5, rvb2
INO80-type complex, and H4 histone acetyltransferase complex: ANIA_10785, AN10560, esa1, ANIA_02935, ANIA_02095, ANIA_02487, ANIA_00083, acnA, ANIA_09126, ANIA_09100, swr1, ANIA_07475, arp4, arp6, epl1, ANIA_06260, ANIA_05911, ANIA_05570, eaf1, swc4, ANIA_02485, ino80, rvb1, yaf9, ANIA_01004, rvb2
INO80-type complex: ANIA_10785, AN10560, ANIA_02095, ANIA_02487, ANIA_00083, acnA, swr1, ANIA_07475, arp4, arp6, ANIA_05911, ANIA_02485, ino80, rvb1, rvb2
Ino80 complex: ANIA_02487, acnA, arp4, ANIA_05911, ANIA_02485, ino80
Swr1 complex: ANIA_02095, swr1, arp6, rvb1, rvb2
H4 histone acetyltransferase complex: esa1, ANIA_02935, ANIA_09126, epl1, ANIA_06260, ANIA_05570, eaf1, swc4, yaf9, ANIA_01004
H4 histone acetyltransferase complex: ANIA_02935, epl1, swc4, yaf9, ANIA_01004
H3 histone acetyltransferase complex, and Histone catabolic process: ANIA_05846, ANIA_09517, ANIA_06675, ANIA_05640, ANIA_03071, ANIA_01466
Mixed, incl. SNF2, N-terminal, and Nucleotide-excision repair complex: ANIA_10794, ANIA_11091, ANIA_01024, ANIA_10043, ANIA_07516, ANIA_07303, ANIA_07103, ANIA_06802, ANIA_05643, ANIA_05235, ANIA_05216, ANIA_04271, ANIA_03811, ANIA_03668, ANIA_03258, ANIA_02973, ANIA_02256
Mixed, incl. ISWI-type complex, and Transcription-coupled nucleotide-excision repair: ANIA_01024, ANIA_10043, ANIA_07303, ANIA_07103, ANIA_05643, ANIA_05235, ANIA_05216, ANIA_04271, ANIA_03811, ANIA_03668, ANIA_03258, ANIA_02256
ISWI-type complex, and Yeast cell wall synthesis Kre9/Knh1-like, N-terminal: ANIA_01024, ANIA_10043, ANIA_07303, ANIA_05643, ANIA_03668, ANIA_03258
Transcription-coupled nucleotide-excision repair, and XPG conserved site: ANIA_07103, ANIA_05235, ANIA_05216, ANIA_04271, ANIA_03811
Protein kinase CK2 complex: ANIA_08079, ANIA_10546, ANIA_01485, ANIA_01272, ANIA_01255
Mixed, incl. SWI/SNF complex, and RSC-type complex: ANIA_10524, ANIA_04320, ANIA_10580, ANIA_02905, ANIA_11171, ANIA_02012, ANIA_01219, ANIA_09359, ANIA_07583, ANIA_07297, ANIA_06705, ANIA_05349, ANIA_04239, ANIA_03448, ANIA_03348, ANIA_02915, ANIA_02278, ANIA_01929, ANIA_01803, ANIA_01633, ANIA_00597, ANIA_00585
SWI/SNF complex, and RSC-type complex: ANIA_10524, ANIA_04320, ANIA_10580, ANIA_02905, ANIA_01219, ANIA_09359, ANIA_07583, ANIA_07297, ANIA_06705, ANIA_05349, ANIA_04239, ANIA_03448, ANIA_03348, ANIA_02278, ANIA_01929, ANIA_01633, ANIA_00585
RSC-type complex, and SWI/SNF complex: ANIA_10524, ANIA_04320, ANIA_02905, ANIA_01219, ANIA_09359, ANIA_07297, ANIA_06705, ANIA_04239, ANIA_03448, ANIA_02278, ANIA_01929
RMTs methylate histone arginines: ANIA_10524, ANIA_04320, ANIA_06705, ANIA_03448, ANIA_02278
RNA Polymerase II Promoter Escape: ANIA_08285, ANIA_04283, ANIA_08201, ANIA_11061, ANIA_11056, ANIA_10414, ANIA_10317, ANIA_00138, ANIA_09436, ANIA_01353, ANIA_00292, ANIA_08435, ANIA_08232, ANIA_08175, ANIA_07559, ANIA_07015, ANIA_06166, ANIA_05569, ANIA_05498, ANIA_04928, ANIA_03907, ANIA_03606, ANIA_02769, ANIA_02211, ANIA_02182, toa2, ANIA_02030, ANIA_01668, ANIA_01645, ANIA_01538, ANIA_01494, ANIA_01346, ANIA_01106, ANIA_00816, ANIA_00794, ANIA_00154
Basal transcription factors, and Transcription factor TFIID complex: ANIA_08285, ANIA_04283, ANIA_08201, ANIA_11061, ANIA_11056, ANIA_10414, ANIA_10317, ANIA_00138, ANIA_09436, ANIA_01353, ANIA_00292, ANIA_08232, ANIA_07559, ANIA_07015, ANIA_06166, ANIA_05569, ANIA_05498, ANIA_04928, ANIA_03907, ANIA_02769, ANIA_02211, ANIA_02182, toa2, ANIA_01668, ANIA_01645, ANIA_01538, ANIA_01494, ANIA_01346, ANIA_00816, ANIA_00794, ANIA_00154
Transcription factor TFIIH holo complex, and Transcription factor TFIIE complex: ANIA_08285, ANIA_04283, ANIA_08201, ANIA_00138, ANIA_09436, ANIA_07015, ANIA_06166, ANIA_05569, ANIA_05498, ANIA_04928, ANIA_02211, ANIA_01668, ANIA_01538
Transcription factor TFIIH core complex: ANIA_04283, ANIA_08201, ANIA_00138, ANIA_09436, ANIA_07015, ANIA_05569, ANIA_01668
Transcription factor TFIID complex: ANIA_11056, ANIA_10317, ANIA_01353, ANIA_00292, ANIA_08232, ANIA_07559, ANIA_03907, ANIA_02769, ANIA_01645, ANIA_01494, ANIA_00794, ANIA_00154
Transcription factor TFIID complex: ANIA_01353, ANIA_08232, ANIA_07559, ANIA_03907, ANIA_02769, ANIA_01494, ANIA_00154
Transcription elongation factor complex, and RNA polymerase II, core complex: ANIA_08190, ANIA_11131, ANIA_11128, ANIA_04861, ANIA_10640, ANIA_10362, ANIA_09120, ANIA_10280, ANIA_00723, ANIA_09377, ANIA_07060, pob3, ANIA_06410, ANIA_06373, ANIA_06312, ANIA_06252, ANIA_06178, ANIA_05980, ANIA_05910, ANIA_05894, spt16, ANIA_04981, ANIA_04570, ANIA_04269, spt6, ANIA_02902, ANIA_02747, ANIA_02343, spt5, ANIA_01521, ANIA_01520, ANIA_01369, iws1, ANIA_00809, ptkA
Transcription elongation factor complex, and RNA polymerase II, core complex: ANIA_08190, ANIA_11131, ANIA_11128, ANIA_04861, ANIA_10640, ANIA_10362, ANIA_09120, ANIA_10280, pob3, ANIA_06410, ANIA_06312, ANIA_06252, ANIA_06178, ANIA_05980, ANIA_05910, ANIA_05894, spt16, ANIA_04981, ANIA_04570, ANIA_04269, spt6, ANIA_02902, ANIA_02747, spt5, ANIA_01521, ANIA_01520, ANIA_01369, iws1, ANIA_00809, ptkA
